Salmonella enterica subsp. enterica serovar Enteritidis str. SA19981857

Carbohydrate-active enzymes of this genome, by CAZy family (locus or protein name [GenBank protein]).
Taxonomy ID: 1412486
Lineage: cellular organisms; Bacteria; Pseudomonadati; Pseudomonadota; Gammaproteobacteria; Enterobacterales; Enterobacteriaceae; Salmonella; Salmonella enterica; Salmonella enterica subsp. enterica; Salmonella enterica subsp. enterica serovar Enteritidis
Glycoside Hydrolases (GH) in 47 proteins; GlycosylTransferases (GT) in 43 proteins; Carbohydrate Esterases (CE) in 3 proteins; Carbohydrate-Binding Modules (CBM) in 12 proteins

GH1
  AU64_20970 [AHO95888.1]
  AU64_16840 [AHO95187.1]
GH3
  AU64_12540 [AHO94461.1]
  AU64_10655 [AHO94135.1]
GH4
  AU64_23845 [AHO96347.1]
  AU64_09995 [AHO94022.1]
GH8
  AU64_20035 [AHO95730.1]
GH13
  AU64_06085 [AHO93345.1]
  AU64_08685 [AHO93786.1]
  AU64_24580 [AHO96476.1]
  AU64_20330 (MalS) [AHO95780.1]
GH18+CBM5
  AU64_00095 [AHO92343.1]
GH19
  AU64_11280 [AHO94242.1]
  AU64_06740 (fragment) [AHO93457.1]
GH19+CBM73
  AU64_01365 [AHO92561.1]
GH23
  AU64_14820 [AHO94834.1]
  AU64_15845 [AHO95010.1]
  AU64_25375 [AHO96597.1]
  AU64_07190 (EmtA) [AHO93529.1]
  AU64_17220 (MltC) [AHO95248.1]
GH23+CBM50+CBM50
  AU64_01500 (MltD) [AHO92582.1]
GH24
  AU64_19960 (fragment) [AHO95719.1]
  AU64_06650 [AHO93443.1]
GH31
  AU64_22315 [AHO96099.1]
  AU64_00230 [AHO92366.1]
  AU64_20800 [AHO95866.1]
GH33
  AU64_10405 [AHO94095.1]
GH37
  AU64_19950 (TreF) [AHO95717.1]
  AU64_07205 (TreA) [AHO93532.1]
GH43
  AU64_00880 [AHO92474.1]
GH73
  AU64_20320 [AHO95779.1]
  AU64_10810 (FlgJ) [AHO94163.1]
GH77
  AU64_19475 (MalQ) [AHO95630.1]
GH102
  AU64_16480 (MltA) [AHO95125.1]
GH103
  AU64_15590 [AHO94962.1]
GH105
  AU64_06375 [AHO93392.1]
GH108
  AU64_00085 [AHO92341.1]
  AU64_08145 [AHO93688.1]
GH127
  AU64_20410 [AHO95795.1]
GH186
  AU64_10990 (MdoG) [AHO94195.1]
  AU64_08330 (MdoD) [AHO93721.1]
GHnc
  AU64_21090 [AHO95907.1]
GT1
  AU64_15250 [AHO94908.1]
GT2
  AU64_10985 [AHO94194.1]
  AU64_12245 [AHO94407.1]
  AU64_12115 [AHO94382.1]
  AU64_20045 (BcsA) [AHO95732.1]
  AU64_12105 [AHO94380.1]
  AU64_03015 [AHO92847.1]
  AU64_20580 [AHO95825.1]
  AU64_13215 [AHO94574.1]
  AU64_12265 [AHO94411.1]
  AU64_13780 (short fragment) [AHO94668.1]
GT4
  AU64_12190 [AHO94396.1]
  AU64_20655 [AHO95840.1]
  AU64_20615 [AHO95832.1]
  AU64_12220 [AHO94402.1]
  AU64_12110 [AHO94381.1]
  AU64_20640 [AHO95837.1]
GT5
  AU64_19580 (GlgA) [AHO95651.1]
GT8
  AU64_20635 [AHO95836.1]
  AU64_20630 [AHO95835.1]
GT9
  AU64_20605 [AHO95830.1]
  AU64_20600 [AHO95829.1]
  AU64_20660 [AHO95841.1]
GT19
  AU64_01345 (LpxB) [AHO92557.1]
GT20
  AU64_06280 [AHO93376.1]
GT26
  AU64_21790 [AHO96022.1]
GT28
  AU64_00760 (MurG) [AHO92453.1]
GT30
  AU64_20665 [AHO95842.1]
GT35
  AU64_19575 [AHO95650.1]
  AU64_19480 [AHO95631.1]
GT51
  AU64_01130 (MrcB) [AHO92516.1]
  AU64_19360 (MrcA) [AHO95610.1]
  AU64_18410 (MtgA) [AHO95451.1]
  AU64_14605 (fragment) [AHO96628.1]
GT56
  AU64_21780 [AHO96020.1]
GT73
  AU64_20620 [AHO95833.1]
GT83
  AU64_13230 (ArnT) [AHO94577.1]
GT119
  AU64_00755 [AHO92452.1]
  AU64_03425 [AHO92920.1]
GT120
  AU64_21785 [AHO96021.1]
GT121
  AU64_20610 [AHO95831.1]
GTnc
  AU64_12255 [AHO94409.1]
  AU64_23120 [AHO96229.1]
CE8
  AU64_04210 [AHO93040.1]
CE9
  AU64_03680 (NagA) [AHO92955.1]
CE11
  AU64_00790 (LpxC) [AHO92459.1]
CBM34+GH13
  AU64_02175 [AHO92697.1]
CBM48+GH13
  AU64_08680 [AHO93785.1]
  AU64_19590 [AHO95653.1]
  AU64_19595 [AHO95654.1]
  AU64_08690 [AHO93787.1]
CBM50
  AU64_16765 [AHO95173.1]
  AU64_16090 (NlpD) [AHO95056.1]
  AU64_06485 [AHO93413.1]
  AU64_15370 [AHO94929.1]